Pathway: Methane metabolism - Bradyrhizobium huanghuaihaiense CB3035
KEGG pathway bhua00680
Organism: Bradyrhizobium huanghuaihaiense CB3035
The steps and any description are KEGG's general ones. This genome's genes are matched to them by orthology.
Only part of this genome's gene assignments is listed here.
Class: Metabolism > Energy metabolism

[Reactions]
- L-Serine => Hydroxypyruvate. L-Serine + Glyoxylate <=> Hydroxypyruvate + Glycine (R00588, EC 2.6.1.45). Catalysed by alanine-glyoxylate transaminase / serine-glyoxylate transaminase / serine-pyruvate transaminase: N2603_02310.
- Phosphoenolpyruvate => Oxaloacetate. Orthophosphate + Oxaloacetate <=> H2O + Phosphoenolpyruvate + CO2 (R00345, EC 4.1.1.31). Catalysed by phosphoenolpyruvate carboxylase: ppc (N2603_31210).
- Acetyl phosphate <=> Acetyl-CoA. Acetyl-CoA + Orthophosphate <=> CoA + Acetyl phosphate (R00230, EC 2.3.1.8). Catalysed by phosphate acetyltransferase: N2603_28625.
- O-Phospho-L-serine => L-Serine. O-Phospho-L-serine + H2O <=> L-Serine + Orthophosphate (R00582, EC 3.1.3.3). Catalysed by phosphoserine phosphatase: serB (N2603_12870).
- Formate => CO2. Formate + NAD+ <=> H+ + CO2 + NADH (R00519, EC 1.17.1.9). Catalysed by formate dehydrogenase beta subunit: N2603_34985.
